Pathway: Tyrosine metabolism - Pseudobutyrivibrio xylanivorans
KEGG pathway pxv00350
Organism: Pseudobutyrivibrio xylanivorans (Prokaryotes > Bacteria > Clostridia > Pseudobutyrivibrio)
Derived from the reference map by orthology, which does not show that the pathway is active here.
Class: Metabolism > Amino acid metabolism

[Reactions]
- L-Tyrosine <=> 3-(4-Hydroxyphenyl)pyruvate. L-Tyrosine + 2-Oxoglutarate <=> 3-(4-Hydroxyphenyl)pyruvate + L-Glutamate (R00734, EC 2.6.1.1, 2.6.1.9). Catalysed by histidinol-phosphate aminotransferase: FXF36_05895; aspartate aminotransferase: FXF36_04150.
